UDP-alpha-D-xylose biosynthesis in Micromonospora krabiensis

Class: Nucleotide-sugar biosynthesis. Proteins placed by automatic annotation (unreviewed entries).

Other members. Genes: GA0070620_4541 (A0A1C3N8S5)
